1,6-anhydro-N-acetylmuramate degradation in Halothiobacillus diazotrophicus

Class: Amino-sugar metabolism. Proteins placed by automatic annotation (unreviewed entries).

Member: anhydro-N-acetylmuramic acid kinase (EC 2.7.1.170). Genes: anmK (A9404_07455, A0A191ZHB0)
  1,6-anhydro-N-acetyl-beta-muramate + ATP + H2O = N-acetyl-D-muramate 6-phosphate + ADP + H(+) [RHEA:24952]
